L-arginine biosynthesis in Lysinibacter cavernae

Class: Amino-acid biosynthesis. Proteins placed by automatic annotation (unreviewed entries).

Sub-pathway: N(2)-acetyl-L-ornithine from L-glutamate
Step 1 of 4: amino-acid N-acetyltransferase (EC 2.3.1.1); glutamate N-acetyltransferase (EC 2.3.1.35). Genes: argJ (FHX76_001245, A0A7X5TU98)
  L-glutamate + acetyl-CoA = N-acetyl-L-glutamate + CoA + H(+) [RHEA:24292]
  N(2)-acetyl-L-ornithine + L-glutamate = N-acetyl-L-glutamate + L-ornithine [RHEA:15349]
Step 2 of 4: acetylglutamate kinase (EC 2.7.2.8). Genes: argB (FHX76_001244, A0A7X5TSC9)
  N-acetyl-L-glutamate + ATP = N-acetyl-L-glutamyl 5-phosphate + ADP [RHEA:14629]
Step 3 of 4: N-acetyl-gamma-glutamyl-phosphate reductase (EC 1.2.1.38). Genes: argC (FHX76_001246, A0A7X5TTK5)
  N-acetyl-L-glutamate 5-semialdehyde + phosphate + NADP(+) = N-acetyl-L-glutamyl 5-phosphate + NADPH + H(+) [RHEA:21588]
Step 4 of 4: acetylornithine transaminase (EC 2.6.1.11). Genes: argD (FHX76_001243, A0A7X5R0Y7)
  N(2)-acetyl-L-ornithine + 2-oxoglutarate = N-acetyl-L-glutamate 5-semialdehyde + L-glutamate [RHEA:18049]

Sub-pathway: carbamoyl phosphate from bicarbonate
Step 1 of 1: carbamoyl-phosphate synthase (glutamine-hydrolyzing) (EC 6.3.5.5). Genes: carA (FHX76_000588, A0A7X5TS96)
  hydrogencarbonate + L-glutamine + 2 ATP + H2O = carbamoyl phosphate + L-glutamate + 2 ADP + phosphate + 2 H(+) [RHEA:18633]
  L-glutamine + H2O = L-glutamate + NH4(+) [RHEA:15889]
Step 1 of 1: carbamoyl-phosphate synthase (glutamine-hydrolyzing) (EC 6.3.5.5); carbamoyl-phosphate synthase (ammonia) (EC 6.3.4.16). Genes: carB (FHX76_000589, A0A7X5QZC7)
  hydrogencarbonate + L-glutamine + 2 ATP + H2O = carbamoyl phosphate + L-glutamate + 2 ADP + phosphate + 2 H(+) [RHEA:18633]
  hydrogencarbonate + NH4(+) + 2 ATP = carbamoyl phosphate + 2 ADP + phosphate + 2 H(+) [RHEA:18029]

Sub-pathway: L-arginine from L-ornithine and carbamoyl phosphate
Step 2 of 3: argininosuccinate synthase (EC 6.3.4.5). Genes: argG (FHX76_001241, A0A7X5R0G0)
  L-citrulline + L-aspartate + ATP = 2-(N(omega)-L-arginino)succinate + AMP + diphosphate + H(+) [RHEA:10932]
Step 3 of 3: argininosuccinate lyase (EC 4.3.2.1). Genes: argH (FHX76_001240, A0A7X5R0U6)
  2-(N(omega)-L-arginino)succinate = fumarate + L-arginine [RHEA:24020]
